# Lipid metabolism > lipid degradation > fatty acid degradation > glyoxylate cycle > aconitase

Organism: Fragaria vesca
Source: MapMan bin assignment (PLAZA 5.0)

Genes assigned to this bin (2):
- FvH4_6g43190
- FvH4_1g11110

Identifier: 5.7.3.6.2
Parent bin: Lipid metabolism > lipid degradation > fatty acid degradation > glyoxylate cycle
